One subsystem of EMBL GEMs Pseudooceanicola marinus CECT 7751, a genome-scale metabolic model of Pseudooceanicola marinus CECT 7751: 6 reactions and 5 genes.
The model file names no subsystems; reactions are grouped by the subsystem or pathway that their identifiers have in BiGG, VMH, KEGG or MetaCyc, so a group may be only a fragment of its pathway.

reaction | equation | compartment | EC | gene rule | PMID
Dihydroxy acid dehydratase  2 3 dihydroxy 3 methylpentanoate | (R)-2,3-Dihydroxy-3-methylpentanoate => H2O + R 2 Oxo 3 methylpentanoate | cytosol | - | WP_085888914.1 | -
Isoleucine dehydrogenase | H2O + L-Isoleucine + NAD+ <=> H+ + NADH + Ammonium + R 2 Oxo 3 methylpentanoate | cytosol | 1.4.1.20, 1.4.1.9 | - | -
Histidinol phosphate transaminase | L-Glutamate + 3-(Imidazol-4-yl)-2-oxopropyl phosphate => 2-Oxoglutarate + H+ + L-Histidinol phosphate | cytosol | 2.6.1.9 | WP_085887167.1 or WP_085888696.1 | -
Ornithine carbamoyltransferase | Carbamoyl phosphate + L Ornithine <=> L-Citrulline + H+ + Phosphate | cytosol | 2.1.3.3 | WP_085887803.1 | -
L methionine R oxide reductase  trdrd | Reduced thioredoxin + L methionine R oxide => H2O + L-Methionine + Oxidized thioredoxin | cytosol | - | WP_085889628.1 | -
L methionine R oxide  H2O2 | Hydrogen peroxide + L-Methionine => H2O + L methionine R oxide | cytosol | - | WP_085889628.1 | -

Subsystem: Amino acids and related molecules